Pyrimidine metabolism - Solanum lycopersicum (tomato)
KEGG pathway sly00240
Organism: Solanum lycopersicum (tomato) (Eukaryotes > Plants > Eudicots > Nightshade family)
The steps and any description are KEGG's general ones. This genome's genes are matched to them by orthology.
Class: Metabolism > Nucleotide metabolism

[Pyrimidine degradation, uracil => beta-alanine, thymine => 3-aminoisobutanoate (module M00046, complete in this genome)]
1) Uracil <=> 5,6-Dihydrouracil. 5,6-Dihydrouracil + NADP+ <=> Uracil + NADPH + H+ (R00978, EC 1.3.1.2). Catalysed by dihydropyrimidine dehydrogenase (NADP+): PYD1A (543719).
2) 5,6-Dihydrouracil <=> 3-Ureidopropionate. 5,6-Dihydrouracil + H2O <=> 3-Ureidopropionate (R02269, EC 3.5.2.2). Catalysed by dihydropyrimidinase: 101261880.
3) 3-Ureidopropionate => beta-Alanine. 3-Ureidopropionate + H2O <=> beta-Alanine + CO2 + Ammonia (R00905, EC 3.5.1.6). Catalysed by beta-ureidopropionase: 101267567.
4) New starting compound: Thymine <=> (R)-5,6-Dihydrothymine. (R)-5,6-Dihydrothymine + NADP+ <=> Thymine + NADPH + H+ (R01415, EC 1.3.1.2). Catalysed by dihydropyrimidine dehydrogenase (NADP+): PYD1A.
5) (R)-5,6-Dihydrothymine <=> (R)-3-Ureidoisobutyrate. (R)-5,6-Dihydrothymine + H2O <=> (R)-3-Ureidoisobutyrate (R03055, EC 3.5.2.2). Catalysed by dihydropyrimidinase: 101261880.
6) (R)-3-Ureidoisobutyrate => (R)-3-Amino-2-methylpropanoate. (R)-3-Ureidoisobutyrate + H2O <=> (R)-3-Amino-2-methylpropanoate + CO2 + Ammonia (R04666, EC 3.5.1.6). Catalysed by beta-ureidopropionase: 101267567.

[Pyrimidine deoxyribonucleotide biosynthesis, UDP => dTTP (module M00938, complete in this genome)]
1) UDP => dUDP. dUDP + Thioredoxin disulfide + H2O <=> Thioredoxin + UDP (R02018, EC 1.17.4.1). Catalysed by ribonucleoside-diphosphate reductase subunit M1: 101249065, 101263997; ribonucleoside-diphosphate reductase subunit M2: 101261156, 101268630.
2) dUDP <=> dUTP. ATP + dUDP <=> ADP + dUTP (R02331, EC 2.7.4.6). Catalysed by nucleoside-diphosphate kinase: 101244761, 101260252, 101262221, 104648939, NDK (544095).
3) dUTP => dUMP. dUTP + H2O <=> dUMP + Diphosphate (R02100, EC 3.6.1.23). Catalysed by dUTP diphosphatase: 101256872, 101256925, P18 (544274).
4) dUMP => dTMP. dUMP + 5,10-Methylenetetrahydrofolate <=> Dihydrofolate + dTMP (R02101, EC 2.1.1.45). Catalysed by dihydrofolate reductase / thymidylate synthase: 101267455.
5) dTMP => dTDP. ATP + dTMP <=> ADP + dTDP (R02094, EC 2.7.4.9). Catalysed by dTMP kinase: 101250906.
6) dTDP <=> dTTP. ATP + dTDP <=> ADP + dTTP (R02093, EC 2.7.4.6). Catalysed by nucleoside-diphosphate kinase: 101244761, 101260252, 101262221, 104648939, NDK.

[Pyrimidine ribonucleotide biosynthesis, UMP => UDP/UTP,CDP/CTP (module M00052, complete in this genome)]
1) UMP <=> UDP. ATP + UMP <=> ADP + UDP (R00158, EC 2.7.4.14, 2.7.4.22). Catalysed by uridylate kinase: 101267587; UMP-CMP kinase: 101243930, 101249532, 101259471.
2) UDP <=> UTP. ATP + UDP <=> ADP + UTP (R00156, EC 2.7.4.6). Catalysed by nucleoside-diphosphate kinase: 101244761, 101260252, 101262221, 104648939, NDK.
3) UTP => CTP. ATP + UTP + Ammonia <=> ADP + Orthophosphate + CTP (R00571, EC 6.3.4.2). Catalysed by CTP synthase: 101244545, 101247459, 101257698, 101258021. Alternatively: ATP + UTP + L-Glutamine + H2O <=> ADP + Orthophosphate + CTP + L-Glutamate (R00573, EC 6.3.4.2). Catalysed by CTP synthase: 101244545, 101247459, 101257698, 101258021.
4) CTP <=> CDP. ATP + CDP <=> ADP + CTP (R00570, EC 2.7.4.6). Catalysed by nucleoside-diphosphate kinase: 101244761, 101260252, 101262221, 104648939, NDK.

[Deoxyribonucleotide biosynthesis, ADP/GDP/CDP/UDP => dATP/dGTP/dCTP/dUTP (module M00053, complete in this genome)]
1) ADP => dADP. dADP + Thioredoxin disulfide + H2O <=> Thioredoxin + ADP (R02017, EC 1.17.4.1). Catalysed by ribonucleoside-diphosphate reductase subunit M1: 101249065, 101263997; ribonucleoside-diphosphate reductase subunit M2: 101261156, 101268630.
2) dADP => dATP. ATP + dADP <=> ADP + dATP (R01137, EC 2.7.4.6). Catalysed by nucleoside-diphosphate kinase: 101244761, 101260252, 101262221, 104648939, NDK.
3) New starting compound: GDP => dGDP. dGDP + Thioredoxin disulfide + H2O <=> GDP + Thioredoxin (R02019, EC 1.17.4.1). Catalysed by ribonucleoside-diphosphate reductase subunit M1: 101249065, 101263997; ribonucleoside-diphosphate reductase subunit M2: 101261156, 101268630.
4) dGDP => dGTP. ATP + dGDP <=> ADP + dGTP (R01857, EC 2.7.4.6). Catalysed by nucleoside-diphosphate kinase: 101244761, 101260252, 101262221, 104648939, NDK.
5) New starting compound: CDP => dCDP. dCDP + Thioredoxin disulfide + H2O <=> Thioredoxin + CDP (R02024, EC 1.17.4.1). Catalysed by ribonucleoside-diphosphate reductase subunit M1: 101249065, 101263997; ribonucleoside-diphosphate reductase subunit M2: 101261156, 101268630.
6) dCDP <=> dCTP. ATP + dCDP <=> ADP + dCTP (R02326, EC 2.7.4.6). Catalysed by nucleoside-diphosphate kinase: 101244761, 101260252, 101262221, 104648939, NDK.
7) New starting compound: UDP => dUDP. Reaction R02018 (101249065, 101263997, 101261156, 101268630), as in step 1 of module M00938.
8) dUDP <=> dUTP. Reaction R02331 (101244761, 101260252, 101262221, 104648939, NDK), as in step 2 of module M00938.

[Further reactions]
* L-Glutamine => Carbamoyl phosphate. 2 ATP + L-Glutamine + HCO3- + H2O <=> 2 ADP + Orthophosphate + L-Glutamate + Carbamoyl phosphate (R00575, EC 6.3.5.5). Catalysed by carbamoyl-phosphate synthase large subunit: 101259343; carbamoyl-phosphate synthase small subunit: 101258052.
* Carbamoyl phosphate => N-Carbamoyl-L-aspartate. Carbamoyl phosphate + L-Aspartate <=> Orthophosphate + N-Carbamoyl-L-aspartate (R01397, EC 2.1.3.2). Catalysed by aspartate carbamoyltransferase catalytic subunit: pyrB (544088).
* N-Carbamoyl-L-aspartate <=> (S)-Dihydroorotate. (S)-Dihydroorotate + H2O <=> N-Carbamoyl-L-aspartate (R01993, EC 3.5.2.3). Catalysed by dihydroorotase: 101249602.
* (S)-Dihydroorotate <=> Orotate. (S)-Dihydroorotate + Quinone <=> Orotate + Hydroquinone (R01868, EC 1.3.5.2). Catalysed by dihydroorotate dehydrogenase: 101268785.
* Orotate + 5-Phospho-alpha-D-ribose 1-diphosphate <=> Orotidine 5'-phosphate. Orotidine 5'-phosphate + Diphosphate <=> Orotate + 5-Phospho-alpha-D-ribose 1-diphosphate (R01870, EC 2.4.2.10). Catalysed by uridine monophosphate synthetase: 101244927.
* Orotidine 5'-phosphate => UMP. Orotidine 5'-phosphate <=> UMP + CO2 (R00965, EC 4.1.1.23). Catalysed by uridine monophosphate synthetase: 101244927.
* Uracil => UMP. UMP + Diphosphate <=> Uracil + 5-Phospho-alpha-D-ribose 1-diphosphate (R00966, EC 2.4.2.9). Catalysed by uracil phosphoribosyltransferase: 101256028.
* UMP => Uridine. UMP + H2O <=> Uridine + Orthophosphate (R00963, EC 3.1.3.5). Catalysed by 5'/3'-nucleotidase: 101253828, 101261528, 101261826, 101263094, 101267031.
* Uridine => UMP. ATP + Uridine <=> ADP + UMP (R00964, EC 2.7.1.48). Catalysed by uridine kinase: 101244205, 101245556, 101249548, 101251357, 101253028, 101256866, 101265909.
* Uracil <=> Pseudouridine 5'-phosphate. Uracil + D-Ribose 5-phosphate <=> Pseudouridine 5'-phosphate + H2O (R01055, EC 4.2.1.70). Catalysed by pseudouridylate synthase: 101255656.
* Uridine => UMP. UTP + Uridine <=> UDP + UMP (R00967). Catalysed by uridine kinase: 101244205, 101245556, 101249548, 101251357, 101253028, 101256866, 101265909.
* Uridine => UMP. GTP + Uridine <=> GDP + UMP (R00968, EC 2.7.1.48). Catalysed by uridine kinase: 101244205, 101245556, 101249548, 101251357, 101253028, 101256866, 101265909.
* Uridine => UMP. ITP + Uridine <=> IDP + UMP (R00970). Catalysed by uridine kinase: 101244205, 101245556, 101249548, 101251357, 101253028, 101256866, 101265909.
* Uridine => Uracil. Uridine + H2O <=> Uracil + D-Ribose (R01080, EC 3.2.2.3). Catalysed by uridine nucleosidase: 101257500, 101259795, 101262693.
* Uridine => UMP. dGTP + Uridine <=> dGDP + UMP (R01880). Catalysed by uridine kinase: 101244205, 101245556, 101249548, 101251357, 101253028, 101256866, 101265909.
* Uridine => UMP. dTTP + Uridine <=> dTDP + UMP (R02097). Catalysed by uridine kinase: 101244205, 101245556, 101249548, 101251357, 101253028, 101256866, 101265909.
* Uridine => UMP. dCTP + Uridine <=> dCDP + UMP (R02327). Catalysed by uridine kinase: 101244205, 101245556, 101249548, 101251357, 101253028, 101256866, 101265909.
* Uridine => UMP. dUTP + Uridine <=> dUDP + UMP (R02332). Catalysed by uridine kinase: 101244205, 101245556, 101249548, 101251357, 101253028, 101256866, 101265909.
* UDP => UMP. UDP + H2O <=> UMP + Orthophosphate (R00155, EC 3.6.1.5). Catalysed by apyrase: 101268182; apyrase: 101249402, 101250072, 101252471, 101258050, 101262543.
* dUMP => dUDP. ATP + dUMP <=> ADP + dUDP (R02098, EC 2.7.4.9). Catalysed by dTMP kinase: 101250906.
* dUMP => Deoxyuridine. dUMP + H2O <=> Deoxyuridine + Orthophosphate (R02102, EC 3.1.3.5, 3.1.3.89). Catalysed by 5'/3'-nucleotidase: 101253828, 101261528, 101261826, 101263094, 101267031; 5'-deoxynucleotidase: 101246425, 101257084.
* Deoxyuridine => dUMP. ATP + Deoxyuridine <=> ADP + dUMP (R02099, EC 2.7.1.21). Catalysed by thymidine kinase: 101260595, 543715.
* dTMP => Thymidine. dTMP + H2O <=> Thymidine + Orthophosphate (R01569, EC 3.1.3.5, 3.1.3.89). Catalysed by 5'/3'-nucleotidase: 101253828, 101261528, 101261826, 101263094, 101267031; 5'-deoxynucleotidase: 101246425, 101257084.
* Thymidine => dTMP. ATP + Thymidine <=> ADP + dTMP (R01567, EC 2.7.1.21). Catalysed by thymidine kinase: 101260595, 543715.
* dTDP => dTMP. dTDP + H2O <=> dTMP + Orthophosphate (R02092, EC 3.6.1.5). Catalysed by apyrase: 101268182; apyrase: 101249402, 101250072, 101252471, 101258050, 101262543.
* dTTP => dTDP. dTTP + H2O <=> dTDP + Orthophosphate (R02095, EC 3.6.1.5). Catalysed by apyrase: 101268182; apyrase: 101249402, 101250072, 101252471, 101258050, 101262543.
* dTTP => dTMP. dTTP + H2O <=> dTMP + Diphosphate (R11323, EC 3.6.1.9). Catalysed by ectonucleotide pyrophosphatase/phosphodiesterase family member 1/3: 101247040.
* UTP => UDP. UTP + H2O <=> UDP + Orthophosphate (R00159, EC 3.6.1.5). Catalysed by apyrase: 101268182; apyrase: 101249402, 101250072, 101252471, 101258050, 101262543.
* UTP => UMP. UTP + H2O <=> UMP + Diphosphate (R00662, EC 3.6.1.9). Catalysed by ectonucleotide pyrophosphatase/phosphodiesterase family member 1/3: 101247040.
* CTP => CMP. CTP + H2O <=> CMP + Diphosphate (R00515, EC 3.6.1.9). Catalysed by ectonucleotide pyrophosphatase/phosphodiesterase family member 1/3: 101247040.
* Cytidine => CMP. ATP + Cytidine <=> ADP + CMP (R00513, EC 2.7.1.48). Catalysed by uridine kinase: 101244205, 101245556, 101249548, 101251357, 101253028, 101256866, 101265909.
* CMP => Cytidine. CMP + H2O <=> Cytidine + Orthophosphate (R00511, EC 3.1.3.5, 3.1.3.91). Catalysed by 5'/3'-nucleotidase: 101253828, 101261528, 101261826, 101263094, 101267031; 7-methylguanosine nucleotidase: 101258022.
* Cytidine => CMP. UTP + Cytidine <=> UDP + CMP (R00516). Catalysed by uridine kinase: 101244205, 101245556, 101249548, 101251357, 101253028, 101256866, 101265909.
* CMP <=> CDP. ATP + CMP <=> ADP + CDP (R00512, EC 2.7.4.14). Catalysed by UMP-CMP kinase: 101243930, 101249532, 101259471.
* CDP => CMP. CDP + H2O <=> CMP + Orthophosphate (R00514, EC 3.6.1.5). Catalysed by apyrase: 101268182; apyrase: 101249402, 101250072, 101252471, 101258050, 101262543.
* dCTP => dCMP. dCTP + H2O <=> dCMP + Diphosphate (R01668, EC 3.6.1.12). Catalysed by dCTP diphosphatase: 101255503, 101256598, 101266563.
* dCMP => dUMP. dCMP + H2O <=> dUMP + Ammonia (R01663, EC 3.5.4.12). Catalysed by dCMP deaminase: 101262504.
* dCMP => Deoxycytidine. dCMP + H2O <=> Deoxycytidine + Orthophosphate (R01664, EC 3.1.3.5, 3.1.3.89). Catalysed by 5'/3'-nucleotidase: 101253828, 101261528, 101261826, 101263094, 101267031; 5'-deoxynucleotidase: 101246425, 101257084.
* dCMP <=> dCDP. ATP + dCMP <=> ADP + dCDP (R01665, EC 2.7.4.14). Catalysed by UMP-CMP kinase: 101243930, 101249532, 101259471.
* 2'-Deoxy-5-hydroxymethylcytidine-5'-diphosphate => 2'-Deoxy-5-hydroxymethylcytidine-5'-triphosphate. 2'-Deoxy-5-hydroxymethylcytidine-5'-diphosphate + ATP <=> 2'-Deoxy-5-hydroxymethylcytidine-5'-triphosphate + ADP (R00139, EC 2.7.4.6). Catalysed by nucleoside-diphosphate kinase: 101244761, 101260252, 101262221, 104648939, NDK.
* Deoxycytidine => Deoxyuridine. Deoxycytidine + H2O <=> Deoxyuridine + Ammonia (R02485, EC 3.5.4.5). Catalysed by cytidine deaminase: 101255711.
* Cytidine => CMP. GTP + Cytidine <=> GDP + CMP (R00517, EC 2.7.1.48). Catalysed by uridine kinase: 101244205, 101245556, 101249548, 101251357, 101253028, 101256866, 101265909.
* Cytidine => CMP. dATP + Cytidine <=> dADP + CMP (R01548). Catalysed by uridine kinase: 101244205, 101245556, 101249548, 101251357, 101253028, 101256866, 101265909.
* Cytidine => Uridine. Cytidine + H2O <=> Uridine + Ammonia (R01878, EC 3.5.4.5). Catalysed by cytidine deaminase: 101255711.
* Cytidine => CMP. dGTP + Cytidine <=> dGDP + CMP (R02091). Catalysed by uridine kinase: 101244205, 101245556, 101249548, 101251357, 101253028, 101256866, 101265909.
* Cytidine => CMP. dCTP + Cytidine <=> dCDP + CMP (R02371). Catalysed by uridine kinase: 101244205, 101245556, 101249548, 101251357, 101253028, 101256866, 101265909.
* Cytidine => CMP. dUTP + Cytidine <=> dUDP + CMP (R02372). Catalysed by uridine kinase: 101244205, 101245556, 101249548, 101251357, 101253028, 101256866, 101265909.
* CTP => CDP. CTP + H2O <=> CDP + Orthophosphate (R00569, EC 3.6.1.5). Catalysed by apyrase: 101268182; apyrase: 101249402, 101250072, 101252471, 101258050, 101262543.
* P1,P4-Bis(5'-uridyl) tetraphosphate => UTP. P1,P4-Bis(5'-uridyl) tetraphosphate + H2O <=> UTP + UMP (R00969, EC 3.6.1.17). Catalysed by bis(5'-nucleosidyl)-tetraphosphatase: 101250796.
* 3'-UMP => Uridine. 3'-UMP + H2O <=> Uridine + Orthophosphate (R01877, EC 3.1.3.6). Catalysed by 5'/3'-nucleotidase: 101253828, 101261528, 101261826, 101263094, 101267031.
* 3'-CMP => Cytidine. 3'-CMP + H2O <=> Cytidine + Orthophosphate (R02370, EC 3.1.3.6). Catalysed by 5'/3'-nucleotidase: 101253828, 101261528, 101261826, 101263094, 101267031.

[Compounds on the reference map, across all species]
UDP; DNA; RNA; CMP; CTP; L-Glutamine; UTP; Urea; beta-Alanine; UMP; Uracil; CDP; 5-Phospho-alpha-D-ribose 1-diphosphate; Carbamoyl phosphate; Thymine; Thymidine; 3-Oxopropanoate; dCMP; Orotate; Uridine; (S)-Dihydroorotate; dTDP; dTMP; dUMP; Cytosine; Malonate; 5,6-Dihydrouracil; N-Carbamoyl-L-aspartate; dCTP; dTTP; dUTP; Cytidine; Deoxyuridine; 2-Deoxy-D-ribose 1-phosphate; dCDP; Barbiturate; Deoxycytidine; 3',5'-Cyclic CMP; 3-Hydroxypropanoate; Orotidine 5'-phosphate; Pseudouridine 5'-phosphate; (R)-3-Amino-2-methylpropanoate; dUDP; 3'-UMP; Carbamate; Pseudouridine; Methylmalonate; 2',3'-Cyclic CMP; 2',3'-Cyclic UMP; 5-Methylcytosine; 3-Ureidopropionate; 5-Hydroxymethyldeoxycytidylate; 5-Methylbarbiturate; 3'-CMP; P1,P4-Bis(5'-uridyl) tetraphosphate; 2'-Deoxy-5-hydroxymethylcytidine-5'-diphosphate; 2'-Deoxy-5-hydroxymethylcytidine-5'-triphosphate; 3-Oxo-3-ureidopropanoate; (Z)-3-Ureidoacrylate peracid; (Z)-3-Peroxyaminoacrylate; Aminoacrylate; Ureidoacrylate; 3-Oxo-3-ureidoisobutyrate; (R)-5,6-Dihydrothymine; (R)-3-Ureidoisobutyrate; 3',5'-Cyclic UMP

[Modules complete in this genome]
* Pyrimidine degradation, uracil => beta-alanine, thymine => 3-aminoisobutanoate (M00046)
* Pyrimidine ribonucleotide biosynthesis, UMP => UDP/UTP,CDP/CTP (M00052)
* Deoxyribonucleotide biosynthesis, ADP/GDP/CDP/UDP => dATP/dGTP/dCTP/dUTP (M00053)
* Pyrimidine deoxyribonucleotide biosynthesis, UDP => dTTP (M00938)

[Related pathways]
* Pentose phosphate pathway; Arginine biosynthesis; Alanine, aspartate and glutamate metabolism; Valine, leucine and isoleucine degradation; beta-Alanine metabolism
